A KEGG organism pathway
Organism: Formosa bonchosmolovskayae (Prokaryotes > Bacteria > Bacteroidota > Formosa)
Projected from a reference pathway through KEGG orthologs, so not all of it need apply to this organism.
Only part of this genome's gene assignments is listed here.

Reactions
  GDP-mannose => GDP-4-dehydro-6-deoxy-D-mannose. GDP-mannose <=> GDP-4-dehydro-6-deoxy-D-mannose + H2O (R00888, EC 4.2.1.47). Catalysed by GDPmannose 4,6-dehydratase: gmd (ACKC83_07790).

This pathway is O-Antigen nucleotide sugar biosynthesis - Formosa bonchosmolovskayae.
KEGG pathway fbh00541
Class: Metabolism > Glycan biosynthesis and metabolism
